Organism: Solanum tuberosum
Source: MapMan bin assignment (Mercator4 v7, UniTato)

Genes assigned to this bin (5):
Soltu.DM.11G002390, Soltu.DM.05G021060, Soltu.DM.03G016690, Soltu.DM.03G016680, Soltu.DM.06G012910

MapMan bin: Protein modification > lipidation > glycophosphatidylinositol (GPI) anchor addition > GPI anchor remodeling > GPI lipid remodeling hydrolase *(PGAP3)
Identifier: 18.3.1.3.2
Parent bin: Protein modification > lipidation > glycophosphatidylinositol (GPI) anchor addition > GPI anchor remodeling
